Fructose and mannose metabolism in Acidaminobacter hydrogenoformans DSM 2784
Subsystem of AGORA2 Acidaminobacter hydrogenoformans DSM 2784, a genome-scale metabolic model of Acidaminobacter hydrogenoformans DSM 2784, version 2.01. It holds 3 reactions and 3 genes.

- D-Fructose 1-phosphate ⇌ Dihydroxyacetone phosphate + D-Glyceraldehyde in the cytosol. D-Fructose 1-Phosphate D-Glyceraldehyde-3-Phosphate-Lyase (EC 4.1.2.13), encoded by BLP63_RS07455.
- ATP + D-Fructose → ADP + D-Fructose 6-phosphate + H+ in the cytosol. Hexokinase (D-Fructose:ATP) (EC 2.7.1.1, 2.7.1.4), encoded by BLP63_RS09715.
- D-Mannose 1-phosphate ⇌ D-Mannose 6-phosphate in the cytosol. Phosphomannomutase (EC 5.4.2.8), encoded by BLP63_RS11505.